FMN biosynthesis in Thioalbus denitrificans

Class: Cofactor biosynthesis. Proteins placed by automatic annotation (unreviewed entries).

Sub-pathway: FMN from riboflavin (ATP route)
Step 1 of 1: riboflavin kinase (EC 2.7.1.26); FAD synthase (EC 2.7.7.2). Genes: DFQ59_10670 (A0A369C9J4)
  riboflavin + ATP = FMN + ADP + H(+) [RHEA:14357]
  FMN + ATP + H(+) = FAD + diphosphate [RHEA:17237]
